A KEGG organism pathway
Organism: Apteryx rowi (Okarito brown kiwi) (Eukaryotes > Animals > Birds > Palaeognathae)
Derived from the reference map by orthology, which does not show that the pathway is active here.

Reaction sequence 1 (genes listed for only part of it):
Step 1: D-Glucose 1-phosphate => UDP-glucose. UTP + D-Glucose 1-phosphate <=> Diphosphate + UDP-glucose (R00289, EC 2.7.7.9). Catalysed by UTP--glucose-1-phosphate uridylyltransferase: UGP2 (112973146).
Step 2: UDP-glucose => Amylose. UDP-glucose + Amylose <=> UDP + Amylose (R00292, EC 2.4.1.11). Catalysed by glycogen synthase: GYS2 (112966605); glycogenin: GYG1 (112965778), GYG2 (112968863).
Step 3: From the substrate of step 1: D-Glucose 1-phosphate => ADP-glucose. Reaction R00948. No gene is listed for this step.
Step 4: ADP-glucose => Amylose. Reaction R02421. No gene is listed for this step.
Step 5: Amylose <=> Starch (R02110, EC 2.4.1.18). Catalysed by 1,4-alpha-glucan branching enzyme: GBE1 (112971453).

Reaction sequence 2:
Step 1: Starch => D-Glucose 1-phosphate. Starch + Orthophosphate <=> Amylose + D-Glucose 1-phosphate (R02111, EC 2.4.1.1). Catalysed by glycogen phosphorylase: PYGL (112961256), PYGB (112973573); glycogen debranching enzyme: AGL (112961937).
Step 2: D-Glucose 1-phosphate <=> D-Glucose 6-phosphate (R08639, EC 5.4.2.2). Catalysed by phosphoglucomutase: PGM1 (112970313).

Further reactions:
  D-Glucose => D-Glucose 6-phosphate. ATP + D-Glucose <=> ADP + D-Glucose 6-phosphate (R00299, EC 2.7.1.1, 2.7.1.2). Catalysed by hexokinase: HK3 (112964875), HK1 (112960537), 112960539, 112973663; glucokinase: GCK (112971124).
  D-Glucose 6-phosphate => D-Glucose. D-Glucose 6-phosphate + H2O <=> D-Glucose + Orthophosphate (R00303, EC 3.1.3.9). Catalysed by glucose-6-phosphatase: G6PC3 (112961749), G6PC1 (112968766), G6PC2 (112974988).
  D-Glucose 6-phosphate <=> D-Fructose 6-phosphate (R00771, EC 5.3.1.9). Catalysed by glucose-6-phosphate isomerase: GPI (112962952).
  D-Glucose 1-phosphate => alpha-D-Glucose 1,6-bisphosphate. 3-Phospho-D-glyceroyl phosphate + D-Glucose 1-phosphate <=> 3-Phospho-D-glycerate + alpha-D-Glucose 1,6-bisphosphate (R01660, EC 2.7.1.106). Catalysed by glucose-1,6-bisphosphate synthase: PGM2L1 (112972577).
  Cellobiose => D-Glucose. Cellobiose + H2O <=> 2 D-Glucose (R00306, EC 3.2.1.21). Catalysed by beta-glucosidase: 112975624; beta-glucosidase: 112972817.
  Cellodextrin => Cellobiose + D-Glucose. Cellodextrin + (n-2) H2O <=> (n-2) D-Glucose + Cellobiose (R02887, EC 3.2.1.21). Catalysed by beta-glucosidase: 112975624; beta-glucosidase: 112972817.
  Starch => D-Glucose. Starch + H2O <=> D-Glucose + Starch (R01790, EC 3.2.1.3). Catalysed by maltase-glucoamylase: SI (112963856), 112967101.
  Starch <=> Dextrin + Maltose (R02112, EC 3.2.1.1). Catalysed by alpha-amylase: 112965147, 112965148, 112966817.
  Maltose => D-Glucose. Maltose + H2O <=> 2 D-Glucose (R00028, EC 3.2.1.20). Catalysed by alpha-glucosidase: 112976175; maltase-glucoamylase: SI, 112967101; lysosomal alpha-glucosidase: GAA (112973744), 112974251; neutral alpha-glucosidase C: GANC (112964038).
  Dextrin => D-Glucose. Dextrin + H2O <=> D-Glucose + Dextrin (R01791, EC 3.2.1.3). Catalysed by maltase-glucoamylase: SI, 112967101.
  Maltodextrin => Maltose. Maltodextrin + H2O <=> Maltose (R11262, EC 3.2.1.1). Catalysed by alpha-amylase: 112965147, 112965148, 112966817.
  UDP-glucose => D-Glucose 1-phosphate. UDP-glucose + H2O <=> UMP + D-Glucose 1-phosphate (R00287, EC 3.6.1.9). Catalysed by ectonucleotide pyrophosphatase/phosphodiesterase family member 1/3: ENPP3 (112969465), ENPP1 (112969468).
  Sucrose => D-Glucose + D-Fructose. Sucrose + H2O <=> D-Fructose + D-Glucose (R00801, EC 3.2.1.20). Catalysed by alpha-glucosidase: 112976175; maltase-glucoamylase: SI, 112967101; lysosomal alpha-glucosidase: GAA, 112974251; neutral alpha-glucosidase C: GANC.
  D-Fructose => D-Fructose 6-phosphate. ATP + D-Fructose <=> ADP + D-Fructose 6-phosphate (R00760, EC 2.7.1.1). Catalysed by hexokinase: HK3, HK1, 112960539, 112973663.
  beta-D-Glucoside => D-Glucose. beta-D-Glucoside + H2O <=> D-Glucose + ROH (R03527, EC 3.2.1.21). Catalysed by beta-glucosidase: 112975624; beta-glucosidase: 112972817.

Other genes on the map:
  PGM2 (112976856): phosphoglucomutase-2 [K15779; EC 5.4.2.2, 5.4.2.7]

Name of this pathway: Starch and sucrose metabolism - Apteryx rowi (Okarito brown kiwi)
KEGG pathway arow00500
Class: Metabolism > Carbohydrate metabolism

Modules complete in this genome:
  Glycogen degradation, glycogen => glucose-6P (M00855)
  Glycogen biosynthesis, glucose-1P => glycogen/starch (M00854)
